# ONIVA01G40640 targets (part 1 of 5)

Organism: Oryza nivara
Source: PlantRegMap
Method: promoter scan with the factor's binding motif, no further support

Genes with the motif in their promoter (9111):
ONIVA07G14520, ONIVA11G04890, ONIVA03G02060, ONIVA12G15400, ONIVA12G10690, ONIVA10G05860, ONIVA02G29700, ONIVA04G29400, ONIVA09G08330, ONIVA01G38570, ONIVA03G25430, ONIVA05G11000, ONIVA02G24830, ONIVA06G18790, ONIVA01G45820, ONIVA05G21410, ONIVA01G17470, ONIVA08G07330, ONIVA11G12260, ONIVA12G16840, ONIVA04G11440, ONIVA04G17080, EPlONIG00000000807, ONIVA01G48360, EPlONIG00000000078,
ONIVA05G14960, ONIVA02G39650, ONIVA01G35310, ONIVA09G05080, ONIVA01G28950, ONIVA05G13880, ONIVA12G15920, ONIVA04G25860, ONIVA10G07480, ONIVA11G04440, ONIVA03G36410, ONIVA09G19260, ONIVA12G14400, ONIVA11G15510, ONIVA04G08580, ONIVA07G19850, ONIVA01G44220, ONIVA08G03150, ONIVA11G09170, ONIVA07G06400, ONIVA10G20790, ONIVA01G18900, ONIVA02G39000, ONIVA10G00170, ONIVA02G21630,
ONIVA03G37840, ONIVA02G39330, ONIVA08G25230, ONIVA06G27170, ONIVA04G10790, ONIVA04G07390, ONIVA03G19860, ONIVA07G25990, ONIVA05G18400, ONIVA10G21780, ONIVA02G10900, ONIVA02G19850, ONIVA02G41360, ONIVA02G13720, ONIVA01G45970, EPlONIG00000001288, ONIVA03G29140, ONIVA02G36780, ONIVA05G21790, ONIVA12G18090, ONIVA01G11380, ONIVA03G28340, ONIVA09G15830, ONIVA01G05050, ONIVA03G23580,
ONIVA02G34740, ONIVA10G15860, ONIVA01G36350, ONIVA01G08510, ONIVA07G12020, ONIVA11G05750, ONIVA02G07780, ONIVA01G12260, ONIVA04G02930, ONIVA05G01390, ONIVA02G34470, ONIVA10G12520, ONIVA03G23820, ONIVA03G43250, ONIVA06G15330, ONIVA03G22850, ONIVA10G07000, ONIVA03G29060, ONIVA10G04320, ONIVA02G25900, ONIVA01G05690, ONIVA04G04020, ONIVA01G42420, ONIVA05G04940, ONIVA08G12280,
ONIVA02G38020, ONIVA08G01650, ONIVA08G15650, ONIVA11G11790, ONIVA05G12940, ONIVA04G14120, ONIVA10G11420, ONIVA05G10530, ONIVA09G01350, ONIVA07G02490, ONIVA01G31530, ONIVA01G18260, ONIVA01G35600, ONIVA06G05880, ONIVA02G20090, ONIVA01G45090, ONIVA04G10220, ONIVA10G08770, ONIVA12G06180, ONIVA05G12290, ONIVA02G04830, ONIVA08G00870, ONIVA01G23120, ONIVA06G18650, ONIVA01G30070,
ONIVA09G15400, ONIVA10G16200, ONIVA03G28020, ONIVA05G08080, ONIVA07G16400, ONIVA07G01170, ONIVA06G02880, ONIVA05G15020, ONIVA07G23160, ONIVA05G03900, ONIVA06G00510, ONIVA12G15300, ONIVA04G21480, ONIVA06G13250, ONIVA01G13880, ONIVA10G17030, ONIVA03G05330, ONIVA01G51210, ONIVA03G09220, EPlONIG00000001857, ONIVA09G05920, ONIVA02G28590, ONIVA03G19130, ONIVA06G25140, ONIVA03G25220,
ONIVA08G02780, ONIVA10G11640, ONIVA03G40020, ONIVA12G02630, ONIVA03G05000, ONIVA02G36140, ONIVA09G11990, ONIVA02G08690, ONIVA08G20840, ONIVA01G20240, ONIVA05G12510, ONIVA04G13940, ONIVA02G38170, EPlONIG00000001563, ONIVA04G19480, ONIVA02G33600, ONIVA09G15900, ONIVA11G17060, ONIVA02G02620, ONIVA02G22370, ONIVA11G11580, ONIVA09G12380, ONIVA12G16530, ONIVA08G18190, ONIVA10G14850,
ONIVA09G20630, ONIVA07G01860, ONIVA02G09360, ONIVA11G18660, ONIVA02G10080, ONIVA09G12340, ONIVA06G04480, ONIVA04G16540, ONIVA10G12370, ONIVA04G21600, ONIVA03G25130, ONIVA11G12630, ONIVA08G07170, ONIVA05G05580, ONIVA05G21370, ONIVA02G27800, ONIVA05G22520, ONIVA11G05940, ONIVA03G42900, ONIVA04G23980, ONIVA01G00010, ONIVA03G09200, ONIVA02G17990, ONIVA03G26740, ONIVA04G25910,
ONIVA08G04940, ONIVA04G11350, ONIVA12G17790, ONIVA12G09500, ONIVA03G39160, ONIVA05G01080, ONIVA06G29650, ONIVA11G02470, ONIVA05G08600, ONIVA01G42750, ONIVA03G16190, ONIVA03G05290, ONIVA02G24330, ONIVA01G35580, ONIVA12G06190, ONIVA04G12160, ONIVA03G32670, ONIVA04G24640, ONIVA02G19420, ONIVA01G08230, ONIVA06G25220, ONIVA02G40450, ONIVA04G10180, ONIVA09G05780, ONIVA11G07420,
ONIVA11G22330, ONIVA08G12450, ONIVA02G17760, ONIVA03G27700, ONIVA02G13740, ONIVA02G02310, ONIVA08G23440, ONIVA05G25110, ONIVA08G13220, ONIVA08G16420, ONIVA11G11420, ONIVA01G26990, ONIVA02G06130, ONIVA10G09620, ONIVA12G14510, ONIVA01G39740, ONIVA04G27840, ONIVA09G14260, ONIVA09G17090, ONIVA02G04060, ONIVA08G00050, ONIVA03G07410, ONIVA03G19190, ONIVA03G05220, ONIVA10G20580,
ONIVA01G06340, ONIVA10G06590, ONIVA10G21500, ONIVA04G03070, ONIVA05G17190, ONIVA09G11910, ONIVA01G26240, ONIVA08G20570, ONIVA08G24930, ONIVA02G33490, ONIVA02G25800, ONIVA12G17600, ONIVA02G36810, ONIVA12G02880, ONIVA03G36140, ONIVA07G11290, ONIVA11G06660, ONIVA06G06500, ONIVA04G26850, ONIVA03G35680, ONIVA12G14710, ONIVA03G28500, ONIVA06G10530, ONIVA07G21730, ONIVA08G17070,
ONIVA03G07340, ONIVA03G40200, ONIVA06G14740, ONIVA04G09110, ONIVA01G21400, ONIVA06G08420, ONIVA03G43620, ONIVA01G30220, ONIVA08G19950, ONIVA03G35850, ONIVA02G35740, ONIVA02G00700, ONIVA11G16050, ONIVA01G04830, ONIVA02G23440, ONIVA12G14200, ONIVA09G06350, ONIVA03G06900, ONIVA05G04420, ONIVA04G20570, ONIVA10G05330, ONIVA07G17580, ONIVA07G14300, ONIVA08G02080, ONIVA12G10750,
ONIVA11G07180, ONIVA03G31840, ONIVA03G32500, ONIVA08G14960, ONIVA05G22270, ONIVA01G31150, ONIVA07G25010, ONIVA06G17520, ONIVA04G13290, ONIVA05G03510, ONIVA09G04710, ONIVA11G02790, ONIVA03G40970, ONIVA02G02140, ONIVA08G17980, ONIVA05G18570, ONIVA05G27100, ONIVA10G14170, ONIVA01G47030, ONIVA09G18150, ONIVA09G03490, ONIVA08G24490, ONIVA08G26250, ONIVA02G33110, ONIVA08G21280,
ONIVA05G02220, ONIVA03G08670, ONIVA09G18160, ONIVA12G01540, ONIVA07G11910, ONIVA01G10210, ONIVA04G17480, ONIVA07G22880, ONIVA06G22200, ONIVA04G03520, ONIVA11G11620, ONIVA01G12630, ONIVA12G15160, ONIVA09G19490, ONIVA02G01140, ONIVA12G14690, ONIVA08G13470, ONIVA06G05450, ONIVA05G10380, ONIVA02G06940, ONIVA02G32180, ONIVA10G19400, ONIVA06G30760, ONIVA02G14540, ONIVA11G13110,
ONIVA02G30090, ONIVA06G10170, ONIVA07G20490, ONIVA02G01030, ONIVA08G22140, ONIVA12G09340, ONIVA07G15900, ONIVA06G19320, ONIVA04G02280, ONIVA11G18340, ONIVA02G37300, ONIVA11G18580, ONIVA02G41380, ONIVA07G16730, ONIVA04G23520, ONIVA12G01640, ONIVA07G00930, ONIVA08G14920, ONIVA10G20360, ONIVA06G26130, ONIVA11G20100, ONIVA06G06460, ONIVA02G03110, ONIVA08G24830, ONIVA10G21180,
ONIVA12G18890, ONIVA01G12210, ONIVA02G34080, ONIVA03G32250, ONIVA01G51650, ONIVA04G02050, ONIVA05G13520, ONIVA07G07590, ONIVA02G37810, ONIVA07G22650, ONIVA03G18080, ONIVA07G16450, ONIVA10G03620, ONIVA01G35610, ONIVA01G14920, ONIVA07G18850, ONIVA08G21690, ONIVA03G33930, ONIVA07G24930, ONIVA09G03650, ONIVA08G16800, ONIVA09G16510, ONIVA06G19210, ONIVA10G00160, ONIVA08G25950,
ONIVA05G02440, ONIVA01G00730, ONIVA05G18380, ONIVA02G00900, ONIVA06G09760, ONIVA08G02720, ONIVA08G26580, ONIVA02G32450, ONIVA12G15200, ONIVA05G27360, ONIVA02G12920, ONIVA01G45800, ONIVA04G28170, ONIVA06G03980, ONIVA03G19970, ONIVA12G08250, ONIVA03G03600, ONIVA01G09780, ONIVA01G35490, ONIVA08G00320, ONIVA01G21360, ONIVA08G23750, ONIVA01G15660, ONIVA07G22610, ONIVA06G23460,
ONIVA07G21470, ONIVA09G08840, ONIVA02G38510, ONIVA06G02020, ONIVA03G33600, ONIVA07G10740, ONIVA11G05600, ONIVA12G13070, ONIVA05G00310, ONIVA06G03000, ONIVA07G05030, ONIVA06G10110, ONIVA07G15500, ONIVA04G08760, ONIVA02G23960, ONIVA03G20810, ONIVA03G03430, ONIVA01G32610, ONIVA09G10890, ONIVA04G17350, ONIVA03G32080, ONIVA03G35310, ONIVA12G06140, ONIVA07G19860, ONIVA10G09600,
ONIVA06G30770, ONIVA06G18320, ONIVA05G21500, ONIVA05G20880, ONIVA08G02710, ONIVA08G01630, ONIVA11G17310, ONIVA03G31370, ONIVA05G03600, ONIVA10G06290, ONIVA04G10570, ONIVA04G04140, ONIVA03G30830, ONIVA03G38390, ONIVA11G06840, ONIVA04G11150, ONIVA02G19930, ONIVA10G16990, ONIVA02G11940, ONIVA01G43340, ONIVA02G14620, ONIVA11G19150, ONIVA08G04670, ONIVA01G26820, ONIVA11G05630,
ONIVA03G38460, ONIVA04G28070, ONIVA05G09520, ONIVA08G10280, ONIVA12G15950, ONIVA06G01500, ONIVA08G15890, ONIVA08G03410, ONIVA11G05180, ONIVA02G11710, ONIVA08G11000, ONIVA01G31250, ONIVA02G06140, ONIVA01G48500, ONIVA06G13730, ONIVA10G17080, ONIVA02G19680, ONIVA05G11590, ONIVA03G19980, ONIVA06G13000, ONIVA07G25360, ONIVA02G14750, ONIVA12G04740, ONIVA06G15150, ONIVA03G07910,
ONIVA01G42300, ONIVA04G20600, ONIVA03G41330, ONIVA08G18400, ONIVA03G34910, ONIVA01G15160, ONIVA10G01440, ONIVA04G01440, ONIVA03G34320, ONIVA01G34330, ONIVA03G36150, ONIVA01G09790, ONIVA12G01090, ONIVA08G01610, ONIVA03G34350, ONIVA03G30190, ONIVA11G00990, ONIVA08G14650, ONIVA05G16090, ONIVA03G41220, ONIVA12G00630, ONIVA02G17140, ONIVA08G04980, ONIVA06G25040, ONIVA08G20770,
ONIVA07G10770, ONIVA10G21290, ONIVA01G24840, ONIVA09G03980, ONIVA01G33890, ONIVA06G05150, ONIVA06G10550, ONIVA06G16170, ONIVA08G14720, ONIVA02G06870, ONIVA05G17820, ONIVA08G21770, ONIVA06G28240, ONIVA03G31260, ONIVA04G15100, ONIVA06G08830, ONIVA02G36270, ONIVA10G16170, ONIVA04G10710, ONIVA04G06110, ONIVA08G15860, ONIVA01G11860, ONIVA03G14960, ONIVA09G15710, ONIVA04G23860,
ONIVA01G17290, ONIVA04G24920, ONIVA07G19980, ONIVA09G09600, EPlONIG00000001068, ONIVA03G16500, ONIVA02G40380, ONIVA02G01260, ONIVA03G40670, ONIVA07G04650, ONIVA04G27850, ONIVA06G04360, ONIVA01G11200, ONIVA08G05490, ONIVA12G02590, EPlONIG00000001321, ONIVA02G05680, ONIVA02G02190, ONIVA09G12060, ONIVA09G07550, ONIVA11G15110, ONIVA07G26330, ONIVA03G23600, ONIVA06G10310, ONIVA11G08090,
ONIVA03G26070, ONIVA05G03960, ONIVA05G26250, ONIVA02G39940, ONIVA01G08370, ONIVA06G09290, ONIVA10G14490, ONIVA04G25950, ONIVA06G11120, ONIVA10G20430, ONIVA11G12930, ONIVA03G04890, ONIVA04G27780, ONIVA06G28020, ONIVA06G23140, ONIVA05G11090, ONIVA10G15290, ONIVA06G05250, ONIVA02G06520, ONIVA05G28450, ONIVA03G31440, ONIVA04G07600, ONIVA10G05280, ONIVA10G06110, ONIVA06G07400,
ONIVA10G05790, ONIVA05G06000, ONIVA05G20900, ONIVA01G00900, ONIVA02G12900, ONIVA07G10920, ONIVA09G18260, ONIVA05G02910, ONIVA03G15420, ONIVA05G11320, ONIVA05G22970, ONIVA09G05600, ONIVA01G05540, ONIVA01G51530, ONIVA05G27960, ONIVA12G03640, ONIVA10G14720, ONIVA06G22450, ONIVA01G24210, ONIVA01G13540, ONIVA03G38210, ONIVA07G19030, ONIVA02G27570, ONIVA07G00270, ONIVA04G05560,
ONIVA11G04240, ONIVA06G11320, ONIVA03G38060, ONIVA12G01610, ONIVA07G16680, ONIVA02G01770, ONIVA12G11570, ONIVA02G03580, ONIVA05G03470, ONIVA01G35640, ONIVA01G33650, ONIVA02G20800, ONIVA04G27480, ONIVA12G00930, ONIVA10G01080, ONIVA12G18490, ONIVA01G33830, ONIVA01G12110, ONIVA08G21940, ONIVA04G18770, ONIVA07G14340, ONIVA04G12180, ONIVA07G05130, ONIVA01G13180, ONIVA09G13330,
ONIVA06G07770, ONIVA10G08080, ONIVA01G19660, ONIVA02G22030, ONIVA01G47070, ONIVA09G16850, ONIVA02G03280, ONIVA01G51550, ONIVA01G11370, ONIVA05G23690, ONIVA05G02950, ONIVA06G03680, ONIVA05G19680, ONIVA07G04100, ONIVA01G44480, ONIVA04G24380, ONIVA09G16250, ONIVA09G07170, ONIVA08G01180, ONIVA04G15440, ONIVA04G19910, ONIVA08G13610, ONIVA06G18460, ONIVA06G28750, ONIVA04G13110,
ONIVA11G21630, ONIVA03G29150, ONIVA10G15630, ONIVA04G21230, ONIVA06G27990, ONIVA09G15960, ONIVA03G02270, ONIVA03G01210, ONIVA10G15400, ONIVA01G20700, ONIVA02G02900, ONIVA03G05360, ONIVA04G24410, ONIVA01G25510, ONIVA04G03400, ONIVA01G45640, ONIVA11G00290, ONIVA03G13990, ONIVA07G06290, ONIVA12G13680, ONIVA05G17440, ONIVA02G23650, ONIVA07G23780, ONIVA03G15090, ONIVA01G44950,
ONIVA07G17980, ONIVA03G42070, ONIVA06G13760, ONIVA03G39060, ONIVA06G00680, ONIVA04G02520, ONIVA09G06580, ONIVA05G02290, ONIVA04G25520, ONIVA02G08160, ONIVA06G02080, ONIVA03G39860, ONIVA05G25930, ONIVA12G15230, ONIVA02G02360, ONIVA10G07370, ONIVA05G09780, ONIVA10G15120, ONIVA02G11460, ONIVA02G37280, ONIVA04G02010, ONIVA11G08290, ONIVA09G00790, ONIVA01G48390, ONIVA01G22270,
ONIVA06G06480, ONIVA06G26760, ONIVA03G15560, ONIVA08G24340, ONIVA09G17830, ONIVA02G01020, ONIVA03G22210, ONIVA04G09880, ONIVA02G23590, ONIVA05G04920, ONIVA04G20270, ONIVA01G42700, ONIVA01G33370, ONIVA07G22640, ONIVA08G08890, ONIVA10G19440, ONIVA11G11490, ONIVA05G15400, ONIVA02G40030, ONIVA02G22630, ONIVA02G37470, ONIVA01G04680, ONIVA10G01150, ONIVA11G03650, ONIVA03G37700,
ONIVA06G28500, ONIVA07G11200, ONIVA08G09380, EPlONIG00000000027, ONIVA09G17870, ONIVA03G03530, ONIVA06G05630, ONIVA02G37770, ONIVA01G28180, ONIVA07G05110, ONIVA03G00380, ONIVA07G08520, ONIVA04G29540, ONIVA10G13940, ONIVA03G18230, ONIVA05G25990, ONIVA01G50880, ONIVA01G08630, ONIVA10G03210, ONIVA02G03720, ONIVA02G02490, ONIVA08G17720, ONIVA08G03140, ONIVA02G26150, ONIVA08G21120,
ONIVA12G15700, ONIVA05G28480, ONIVA05G26510, ONIVA05G00780, ONIVA01G26300, ONIVA01G34220, ONIVA02G15510, ONIVA10G18130, ONIVA09G17880, ONIVA12G14680, ONIVA12G12450, ONIVA01G16710, ONIVA06G02110, ONIVA09G11960, ONIVA06G30000, ONIVA12G08510, ONIVA07G06950, ONIVA05G02190, ONIVA03G09990, ONIVA06G14250, ONIVA11G10130, ONIVA04G13570, ONIVA02G33950, ONIVA06G17010, ONIVA10G02510,
ONIVA03G18920, ONIVA01G40480, ONIVA01G36370, ONIVA06G07060, ONIVA12G07240, ONIVA06G11520, ONIVA01G02460, ONIVA10G05300, ONIVA07G00870, ONIVA02G09070, ONIVA10G15840, ONIVA12G07290, ONIVA11G00190, ONIVA06G04860, ONIVA03G37010, ONIVA07G03560, ONIVA01G33910, ONIVA02G30990, ONIVA03G15050, ONIVA05G14510, ONIVA11G10110, ONIVA09G14790, ONIVA05G00620, ONIVA04G18590, ONIVA06G17360,
ONIVA08G17000, ONIVA03G43230, ONIVA12G16780, ONIVA05G23900, ONIVA02G23080, ONIVA12G01760, ONIVA02G25170, ONIVA09G13730, ONIVA11G18990, ONIVA02G26020, ONIVA11G17500, ONIVA05G25870, ONIVA07G20740, ONIVA02G10070, ONIVA09G04550, ONIVA02G13750, ONIVA09G16720, ONIVA04G27860, ONIVA02G08910, ONIVA11G15550, ONIVA01G15410, ONIVA02G01390, ONIVA01G23770, ONIVA07G21720, ONIVA01G27050,
ONIVA10G21580, ONIVA04G12640, ONIVA04G28210, ONIVA06G05500, ONIVA08G20500, ONIVA01G46350, ONIVA06G20650, ONIVA04G29560, ONIVA03G08470, ONIVA07G19960, ONIVA01G21640, ONIVA12G08700, ONIVA06G27180, ONIVA03G39080, ONIVA03G40950, ONIVA06G11650, ONIVA03G00140, ONIVA05G20390, ONIVA09G09820, ONIVA07G02260, ONIVA04G03420, ONIVA07G07280, ONIVA05G20970, ONIVA11G03240, ONIVA03G22880,
ONIVA11G03040, ONIVA09G03160, ONIVA12G03060, ONIVA12G12810, EPlONIG00000001231, ONIVA08G17290, ONIVA11G08840, ONIVA06G30520, ONIVA01G27560, ONIVA12G04200, ONIVA01G18490, ONIVA04G08440, ONIVA02G31280, ONIVA03G42970, ONIVA01G47750, ONIVA11G01350, ONIVA08G13730, ONIVA01G39630, ONIVA01G32240, ONIVA02G03820, ONIVA02G25610, ONIVA07G14400, ONIVA11G16370, ONIVA06G19520, ONIVA01G16830,
ONIVA07G20670, ONIVA01G24480, ONIVA10G19040, ONIVA10G11870, ONIVA12G11300, ONIVA07G19480, ONIVA01G03680, ONIVA05G16510, ONIVA01G18110, ONIVA06G00500, ONIVA06G03920, ONIVA06G02900, ONIVA02G33980, ONIVA11G04340, ONIVA05G14010, ONIVA12G13050, ONIVA06G18570, ONIVA04G10350, ONIVA01G40410, ONIVA12G16580, EPlONIG00000000407, ONIVA10G10640, ONIVA01G00860, ONIVA08G22430, ONIVA04G05370,
ONIVA08G18520, ONIVA05G18240, ONIVA02G22290, ONIVA03G03310, ONIVA08G10940, ONIVA07G12460, ONIVA05G13490, ONIVA06G27270, ONIVA01G11750, ONIVA11G10410, ONIVA02G17890, ONIVA12G05190, ONIVA06G23300, ONIVA01G44140, ONIVA06G15020, ONIVA04G28800, ONIVA02G24770, ONIVA01G17510, ONIVA01G05160, ONIVA10G18760, ONIVA01G21500, ONIVA02G21700, ONIVA05G15830, ONIVA02G21770, ONIVA08G20690,
ONIVA01G50020, ONIVA02G15940, ONIVA03G16610, ONIVA05G06380, ONIVA06G22800, ONIVA05G20090, ONIVA02G12530, ONIVA05G00190, ONIVA01G23670, ONIVA04G05050, ONIVA11G16130, ONIVA02G25390, ONIVA01G32200, ONIVA05G29190, ONIVA06G22300, ONIVA09G15390, ONIVA01G46680, ONIVA09G20510, ONIVA04G25700, ONIVA05G20310, ONIVA02G05930, ONIVA07G23610, ONIVA04G16260, ONIVA05G25120, ONIVA01G09670,
ONIVA07G26000, ONIVA06G09710, ONIVA06G10540, ONIVA03G20100, ONIVA02G10060, ONIVA04G00200, ONIVA10G10860, ONIVA02G22440, ONIVA05G17500, ONIVA02G04560, ONIVA10G07610, ONIVA02G11000, ONIVA03G27550, ONIVA01G37140, ONIVA04G14830, ONIVA08G10480, ONIVA07G23340, ONIVA01G28740, ONIVA01G41540, ONIVA12G13400, ONIVA11G08550, ONIVA05G11310, ONIVA10G10050, ONIVA12G17980, ONIVA03G42640,
EPlONIG00000000797, ONIVA05G25660, ONIVA01G23860, ONIVA05G23630, ONIVA03G06440, ONIVA02G40870, ONIVA03G34410, ONIVA01G15900, ONIVA02G30780, ONIVA07G14990, ONIVA11G22990, ONIVA01G48870, ONIVA12G15930, ONIVA05G10820, ONIVA06G18870, ONIVA09G06210, ONIVA03G05940, ONIVA09G07130, ONIVA01G21720, ONIVA06G02220, ONIVA04G12920, ONIVA04G11270, ONIVA01G06210, ONIVA09G03530, ONIVA12G09120,
ONIVA03G02450, ONIVA01G07480, ONIVA03G14820, ONIVA06G08300, ONIVA12G00460, ONIVA05G21730, ONIVA04G26520, ONIVA03G20200, ONIVA03G04460, ONIVA02G08110, ONIVA03G06700, ONIVA08G00720, ONIVA12G03270, ONIVA10G18420, ONIVA03G02470, ONIVA01G43780, ONIVA10G20540, ONIVA03G15640, ONIVA08G26390, ONIVA06G13790, ONIVA03G28180, ONIVA03G40100, ONIVA05G29300, ONIVA02G11660, ONIVA06G08610,
ONIVA02G12150, ONIVA09G13020, ONIVA03G31190, ONIVA02G30670, ONIVA05G09070, ONIVA01G20340, ONIVA07G07840, ONIVA08G12840, ONIVA10G18170, ONIVA06G07250, ONIVA07G19230, ONIVA03G04610, ONIVA01G29620, ONIVA03G01340, ONIVA06G09180, ONIVA03G26320, ONIVA01G17380, ONIVA06G09030, ONIVA10G14630, ONIVA03G36190, ONIVA02G38630, ONIVA08G22230, ONIVA10G03710, ONIVA12G06410, ONIVA07G24960,
ONIVA09G00310, ONIVA02G16930, ONIVA12G08180, ONIVA01G38380, ONIVA04G07290, ONIVA05G17280, ONIVA04G20320, ONIVA10G15530, ONIVA01G38660, ONIVA06G26630, ONIVA08G02310, ONIVA10G14190, ONIVA09G07100, ONIVA10G12730, ONIVA04G27420, ONIVA03G35960, ONIVA11G14420, ONIVA07G24720, ONIVA02G22960, ONIVA07G01450, ONIVA05G18970, ONIVA07G19610, ONIVA02G37450, ONIVA08G09060, ONIVA03G22550,
ONIVA05G04270, ONIVA11G09870, ONIVA03G26730, ONIVA06G21360, ONIVA01G24090, ONIVA11G15400, ONIVA01G29910, ONIVA09G04790, ONIVA05G26890, ONIVA07G01340, ONIVA10G18820, ONIVA05G00670, ONIVA01G41050, ONIVA03G12630, ONIVA02G25530, ONIVA03G14880, ONIVA06G14720, ONIVA04G11590, ONIVA06G30780, ONIVA04G28520, ONIVA07G25390, ONIVA02G08510, ONIVA10G18150, ONIVA10G11460, ONIVA09G05630,
ONIVA03G19270, ONIVA11G06680, ONIVA01G01970, ONIVA04G22720, ONIVA07G04950, ONIVA05G01140, ONIVA04G18630, ONIVA05G04140, ONIVA03G14310, ONIVA09G07900, ONIVA12G14870, ONIVA01G29970, ONIVA12G18000, ONIVA10G20450, ONIVA12G14830, ONIVA06G06740, ONIVA05G16960, ONIVA06G01770, ONIVA02G32720, ONIVA01G41910, ONIVA11G05080, ONIVA09G05890, ONIVA05G04370, ONIVA01G10140, ONIVA04G28010,
ONIVA09G03550, ONIVA02G02670, ONIVA03G12380, ONIVA01G06710, ONIVA05G26560, ONIVA02G11700, ONIVA08G02420, ONIVA05G11550, ONIVA09G06950, ONIVA11G18060, ONIVA02G28170, ONIVA02G02150, ONIVA05G17170, ONIVA05G01120, ONIVA06G00250, ONIVA07G15620, ONIVA10G15980, ONIVA03G01150, ONIVA06G22740, ONIVA09G09920, ONIVA04G26140, ONIVA01G08340, ONIVA04G17640, ONIVA04G00700, ONIVA04G04440,
ONIVA07G09380, ONIVA07G07730, ONIVA07G07390, ONIVA01G06630, ONIVA02G21340, ONIVA10G10360, ONIVA10G15620, ONIVA06G04810, ONIVA12G15770, ONIVA06G02670, ONIVA02G07850, ONIVA01G18150, ONIVA10G14440, ONIVA01G51840, ONIVA08G25660, ONIVA02G15490, ONIVA01G12010, ONIVA03G24800, ONIVA01G49320, ONIVA01G08100, ONIVA05G07620, ONIVA07G06620, ONIVA05G22120, ONIVA03G10750, ONIVA02G15920,
ONIVA03G05550, ONIVA02G06150, ONIVA09G14460, ONIVA01G04090, ONIVA08G21040, ONIVA04G21810, ONIVA07G11020, ONIVA04G24890, ONIVA05G00890, ONIVA03G31020, ONIVA05G13080, ONIVA02G30860, ONIVA05G01030, ONIVA04G11360, ONIVA07G13080, ONIVA03G33990, ONIVA03G27390, ONIVA08G12830, ONIVA09G08180, ONIVA06G13500, ONIVA10G03980, ONIVA03G26330, ONIVA06G27900, ONIVA11G21240, ONIVA11G07070,
ONIVA01G20220, ONIVA01G48960, ONIVA02G09330, ONIVA02G19230, ONIVA03G13250, ONIVA10G13350, ONIVA01G17150, ONIVA07G21590, ONIVA07G20340, ONIVA09G02580, ONIVA04G19030, ONIVA11G07410, ONIVA02G10590, ONIVA03G40650, ONIVA03G41150, ONIVA12G17300, ONIVA06G30010, ONIVA02G20900, ONIVA07G24860, ONIVA12G09280, ONIVA01G50590, ONIVA03G06180, ONIVA01G44510, ONIVA02G05890, ONIVA12G07310,
ONIVA06G11750, ONIVA06G15280, ONIVA08G26210, ONIVA12G05400, ONIVA02G28990, ONIVA08G14530, ONIVA09G07800, ONIVA11G13610, ONIVA06G21160, ONIVA06G09230, ONIVA10G06540, ONIVA06G22790, ONIVA07G23470, ONIVA10G16960, ONIVA03G18050, ONIVA11G09220, ONIVA01G47100, ONIVA10G15420, ONIVA03G02460, ONIVA01G18190, ONIVA05G16060, ONIVA10G17170, ONIVA01G44590, ONIVA01G26360, ONIVA05G22770,
ONIVA12G14580, ONIVA03G00790, ONIVA08G23640, ONIVA05G22030, ONIVA04G24520, ONIVA04G11660, ONIVA01G46010, ONIVA02G17440, ONIVA06G02930, ONIVA03G08790, ONIVA03G43700, EPlONIG00000001389, ONIVA08G07760, ONIVA10G16810, ONIVA10G00140, ONIVA03G23610, ONIVA03G23840, ONIVA09G16760, ONIVA01G20970, ONIVA07G00350, ONIVA05G14330, ONIVA03G09100, ONIVA06G25890, ONIVA06G01180, ONIVA10G00420,
ONIVA02G00650, ONIVA03G34950, ONIVA05G22240, ONIVA07G10360, ONIVA04G19920, ONIVA02G08020, ONIVA08G25190, ONIVA05G10980, ONIVA02G22330, ONIVA06G09790, ONIVA04G24000, ONIVA01G13510, ONIVA06G17320, ONIVA06G26180, ONIVA03G34210, ONIVA06G08030, ONIVA03G16980, ONIVA05G18100, ONIVA07G15440, ONIVA01G07220, ONIVA05G05510, ONIVA02G29030, ONIVA10G16850, ONIVA01G13400, ONIVA07G18990,
ONIVA02G33760, ONIVA08G11970, ONIVA01G32840, ONIVA07G02810, ONIVA02G05950, ONIVA03G12370, ONIVA12G13890, ONIVA03G42280, ONIVA02G28180, ONIVA12G12540, ONIVA02G19910, ONIVA07G20790, ONIVA02G23670, ONIVA01G20120, ONIVA01G22820, ONIVA11G06440, ONIVA11G18020, ONIVA05G04330, ONIVA01G47940, ONIVA01G21100, ONIVA10G10460, ONIVA02G09820, ONIVA11G20720, ONIVA02G29940, ONIVA05G16800,
ONIVA01G16550, ONIVA01G43690, ONIVA01G06160, ONIVA10G09940, ONIVA01G35540, ONIVA02G04970, ONIVA04G11910, ONIVA02G30960, ONIVA05G23590, ONIVA12G10170, ONIVA02G10090, ONIVA04G02830, ONIVA12G12250, ONIVA10G02650, ONIVA08G23320, ONIVA04G11330, ONIVA12G15890, ONIVA06G19870, ONIVA04G15690, ONIVA10G02780, ONIVA05G00720, ONIVA03G30130, ONIVA02G39860, ONIVA02G36550, ONIVA06G07740,
ONIVA02G05610, ONIVA01G26660, ONIVA02G31490, ONIVA05G08230, ONIVA01G11040, ONIVA03G12420, ONIVA01G30890, ONIVA01G12340, ONIVA02G04070, ONIVA05G29880, ONIVA06G26770, ONIVA11G04460, ONIVA08G20430, ONIVA10G11840, ONIVA08G07690, ONIVA02G32980, ONIVA01G48700, ONIVA03G31890, ONIVA05G01730, ONIVA04G03760, ONIVA02G26790, ONIVA06G07390, ONIVA07G03670, ONIVA12G15040, ONIVA05G22470,
ONIVA03G03450, ONIVA05G11730, ONIVA01G47470, ONIVA03G22120, ONIVA09G10740, ONIVA01G35570, ONIVA01G39900, ONIVA07G25060, ONIVA04G16320, ONIVA07G03180, ONIVA09G08630, ONIVA02G07390, ONIVA04G26160, ONIVA05G04710, ONIVA06G20910, ONIVA04G15750, ONIVA02G00840, ONIVA05G29310, ONIVA05G25940, ONIVA01G38940, ONIVA01G33520, ONIVA08G04810, ONIVA08G12110, ONIVA10G20630, ONIVA03G26090,
ONIVA03G30310, ONIVA12G03690, ONIVA06G24730, ONIVA11G12690, ONIVA06G20050, ONIVA05G28980, ONIVA07G16110, ONIVA05G21200, ONIVA03G20060, ONIVA07G04750, ONIVA10G02980, ONIVA10G03590, ONIVA02G04570, ONIVA06G27480, ONIVA04G18160, ONIVA08G06560, ONIVA08G17500, ONIVA04G14530, ONIVA10G06400, ONIVA04G10170, ONIVA02G07770, ONIVA08G03070, ONIVA09G08430, ONIVA03G42050, ONIVA04G24750,
ONIVA10G02960, ONIVA03G07580, ONIVA02G20870, ONIVA06G04040, ONIVA01G22280, ONIVA02G34010, ONIVA03G28210, ONIVA02G10100, ONIVA03G20220, ONIVA05G09030, ONIVA07G04920, ONIVA01G08450, ONIVA10G12440, ONIVA02G12460, ONIVA10G16690, ONIVA06G30690, ONIVA08G26820, ONIVA12G04080, ONIVA04G16500, ONIVA03G26840, ONIVA02G27930, ONIVA02G36970, ONIVA07G16030, ONIVA05G00750, ONIVA07G03900,
ONIVA08G12510, ONIVA07G00580, ONIVA02G33700, ONIVA10G08160, ONIVA09G13450, ONIVA08G24630, ONIVA11G01710, ONIVA08G21500, ONIVA10G11520, ONIVA01G25560, ONIVA03G35130, ONIVA08G13210, ONIVA01G03880, ONIVA04G10010, ONIVA12G17040, ONIVA06G23680, ONIVA02G32500, ONIVA04G05390, EPlONIG00000000696, ONIVA05G15310, ONIVA01G36230, ONIVA10G11630, ONIVA08G16450, ONIVA09G19900, ONIVA06G24900,
ONIVA07G19090, ONIVA01G51920, ONIVA07G26580, ONIVA07G02300, ONIVA01G00500, ONIVA01G34360, ONIVA07G21600, ONIVA11G23360, ONIVA03G24920, ONIVA03G38710, ONIVA03G38370, ONIVA03G29390, ONIVA03G13290, ONIVA05G17400, ONIVA06G25100, ONIVA04G04910, ONIVA07G26650, ONIVA06G03140, ONIVA09G17000, ONIVA01G28350, ONIVA03G02720, ONIVA09G06480, ONIVA09G12090, ONIVA09G11680, ONIVA01G08270,
ONIVA02G19960, ONIVA11G12960, ONIVA05G01150, ONIVA03G26250, ONIVA09G07380, ONIVA02G23300, ONIVA08G19780, ONIVA10G02670, ONIVA09G03870, ONIVA07G03110, ONIVA02G15540, ONIVA07G01680, ONIVA12G09750, ONIVA01G21670, ONIVA03G00230, ONIVA07G26130, ONIVA05G12070, ONIVA11G13220, ONIVA12G16660, ONIVA02G05660, ONIVA01G29270, ONIVA07G03500, ONIVA11G02280, ONIVA06G20390, ONIVA01G21850,
ONIVA09G01670, ONIVA09G19870, ONIVA05G19090, ONIVA02G40690, ONIVA02G31260, ONIVA01G22640, EPlONIG00000001770, ONIVA12G17430, ONIVA04G21510, ONIVA04G04460, ONIVA01G41390, ONIVA05G07240, ONIVA03G37890, ONIVA05G17110, ONIVA03G31300, ONIVA09G20310, ONIVA04G26980, ONIVA04G00770, ONIVA09G09850, ONIVA09G01180, ONIVA10G02250, ONIVA03G18430, ONIVA08G02960, ONIVA01G49640, ONIVA10G08860,
ONIVA07G16240, ONIVA03G19060, ONIVA03G17790, ONIVA05G27000, ONIVA06G24070, ONIVA01G30210, ONIVA01G48470, ONIVA09G15420, ONIVA06G14730, ONIVA03G36580, ONIVA06G08670, ONIVA01G23870, ONIVA04G23210, ONIVA11G04650, ONIVA12G07450, ONIVA01G25900, ONIVA03G32740, ONIVA12G15590, ONIVA06G29540, ONIVA06G18180, ONIVA04G25760, ONIVA04G21430, ONIVA03G10240, ONIVA11G19270, ONIVA02G26470,
ONIVA09G09320, ONIVA05G10140, ONIVA02G09230, ONIVA03G38140, ONIVA08G10660, ONIVA10G02600, ONIVA12G11200, ONIVA04G14670, ONIVA06G12620, ONIVA05G03820, ONIVA09G04630, ONIVA03G36470, ONIVA05G23500, ONIVA01G07070, ONIVA12G16380, ONIVA06G00950, ONIVA01G24670, ONIVA01G13490, ONIVA12G17160, ONIVA09G12300, ONIVA11G08100, ONIVA01G05390, ONIVA08G15880, ONIVA02G07530, ONIVA05G17230,
ONIVA07G17550, ONIVA03G43490, ONIVA01G04940, ONIVA02G31460, ONIVA02G19600, ONIVA07G21750, ONIVA05G00110, ONIVA02G06910, ONIVA01G34690, ONIVA05G16450, ONIVA01G01010, ONIVA03G13940, ONIVA08G16470, ONIVA01G08240, ONIVA03G03410, ONIVA03G42410, ONIVA01G04400, ONIVA03G05530, ONIVA03G18690, ONIVA09G07040, ONIVA02G25840, ONIVA04G28550, ONIVA06G29320, ONIVA03G21850, ONIVA09G08360,
ONIVA04G16950, ONIVA06G12230, ONIVA02G39780, ONIVA04G11320, ONIVA06G31290, ONIVA05G24630, ONIVA04G20060, ONIVA10G14020, ONIVA02G22770, ONIVA01G48750, ONIVA09G03310, ONIVA03G25570, ONIVA11G08120, ONIVA06G14980, ONIVA12G00610, ONIVA04G06020, ONIVA08G24230, ONIVA04G05290, ONIVA11G03280, ONIVA05G22490, ONIVA08G03640, ONIVA05G03950, ONIVA08G01600, ONIVA09G09050, ONIVA03G38080,
ONIVA01G19890, ONIVA06G27080, ONIVA10G09000, ONIVA01G30470, ONIVA10G07750, ONIVA06G25980, ONIVA09G08200, ONIVA11G14960, ONIVA05G28690, ONIVA12G05750, ONIVA07G16230, ONIVA08G04390, ONIVA07G11890, ONIVA11G14180, ONIVA02G06850, ONIVA06G04750, ONIVA04G23240, ONIVA07G16260, ONIVA05G28430, ONIVA06G28080, ONIVA04G23360, ONIVA11G16340, ONIVA07G00390, ONIVA11G01790, ONIVA03G38580,
ONIVA02G31110, ONIVA02G28050, ONIVA04G13970, ONIVA08G08660, ONIVA04G08630, ONIVA09G12680, ONIVA01G06900, ONIVA02G10200, ONIVA09G15140, ONIVA01G41330, ONIVA05G21230, ONIVA03G42040, ONIVA03G38970, ONIVA08G02970, ONIVA02G39130, ONIVA06G04610, ONIVA02G04410, ONIVA04G22470, ONIVA06G03280, ONIVA01G34530, ONIVA08G05170, ONIVA11G05790, ONIVA08G08900, ONIVA08G18850, ONIVA10G10760,
ONIVA03G38650, ONIVA02G37030, ONIVA01G34230, ONIVA05G21690, ONIVA06G27950, ONIVA04G18900, ONIVA05G15410, ONIVA09G11220, ONIVA02G32830, ONIVA06G13490, ONIVA01G18200, ONIVA10G21050, ONIVA01G16310, ONIVA06G28830, ONIVA07G18410, ONIVA03G07740, ONIVA01G24150, ONIVA06G29900, ONIVA02G16890, ONIVA05G11050, ONIVA06G23440, ONIVA03G35060, ONIVA08G00740, ONIVA11G03920, ONIVA06G29620,
ONIVA11G10830, ONIVA02G14260, ONIVA02G34410, ONIVA03G08200, ONIVA12G18680, ONIVA05G01770, ONIVA04G12750, ONIVA04G15340, ONIVA03G02860, ONIVA02G18350, ONIVA07G09500, ONIVA04G28920, ONIVA11G16730, ONIVA07G14750, ONIVA12G02560, ONIVA10G10980, ONIVA04G13180, ONIVA01G03110, ONIVA11G15520, ONIVA04G26100, ONIVA05G13750, ONIVA11G05210, ONIVA05G05770, ONIVA08G22670, ONIVA02G35250,
EPlONIG00000000860, ONIVA01G14910, ONIVA07G16530, ONIVA03G15440, ONIVA11G00130, ONIVA04G24210, ONIVA11G06750, ONIVA02G09270, ONIVA01G35190, ONIVA12G07860, ONIVA02G12940, ONIVA06G12270, ONIVA10G20680, ONIVA08G23650, ONIVA06G29110, ONIVA01G12610, ONIVA08G10950, ONIVA11G21050, ONIVA05G22080, EPlONIG00000001073, ONIVA03G04560, ONIVA07G14510, ONIVA04G02000, ONIVA09G09750, ONIVA01G01350,
ONIVA06G25920, ONIVA08G25940, ONIVA05G22660, ONIVA04G08590, ONIVA11G16120, ONIVA09G15660, ONIVA07G04540, ONIVA07G22060, ONIVA10G22190, ONIVA05G05970, ONIVA09G12270, ONIVA02G35520, ONIVA03G24350, ONIVA03G23420, ONIVA02G04840, ONIVA05G18740, ONIVA06G23010, ONIVA01G25520, ONIVA02G41340, ONIVA01G00630, ONIVA05G28760, ONIVA02G33100, ONIVA12G10700, ONIVA01G04100, ONIVA05G05080
